Pantothenate and CoA biosynthesis - Vespa velutina (Asian hornet)
KEGG pathway vve00770
Organism: Vespa velutina (Asian hornet) (Eukaryotes > Animals > Insects > Hymenoptera)
The steps and any description are KEGG's general ones. This genome's genes are matched to them by orthology.
Class: Metabolism > Metabolism of cofactors and vitamins

## Coenzyme A biosynthesis, pantothenate => CoA (module M00120, complete in this genome)
1. Pantothenate => D-4'-Phosphopantothenate. ATP + Pantothenate <=> ADP + D-4'-Phosphopantothenate (R03018, EC 2.7.1.33). Catalysed by type II pantothenate kinase: fbl (124948161).
2. D-4'-Phosphopantothenate => (R)-4'-Phosphopantothenoyl-L-cysteine. ATP + D-4'-Phosphopantothenate + L-Cysteine <=> AMP + Diphosphate + (R)-4'-Phosphopantothenoyl-L-cysteine (R04230, EC 6.3.2.51). Catalysed by phosphopantothenate---cysteine ligase (ATP): Ppcs (124953655).
3. (R)-4'-Phosphopantothenoyl-L-cysteine => Pantetheine 4'-phosphate. (R)-4'-Phosphopantothenoyl-L-cysteine <=> Pantetheine 4'-phosphate + CO2 (R03269, EC 4.1.1.36). Catalysed by phosphopantothenoylcysteine decarboxylase: Ppcdc (124957111).
4. Pantetheine 4'-phosphate <=> Dephospho-CoA. ATP + Pantetheine 4'-phosphate <=> Diphosphate + Dephospho-CoA (R03035, EC 2.7.7.3). Catalysed by phosphopantetheine adenylyltransferase / dephospho-CoA kinase: Ppat-Dpck (124946429).
5. Dephospho-CoA => CoA. ATP + Dephospho-CoA <=> ADP + CoA (R00130, EC 2.7.1.24). Catalysed by phosphopantetheine adenylyltransferase / dephospho-CoA kinase: Ppat-Dpck.

## Pyrimidine degradation, uracil => beta-alanine, thymine => 3-aminoisobutanoate (module M00046, complete in this genome)
1. Uracil <=> 5,6-Dihydrouracil. 5,6-Dihydrouracil + NADP+ <=> Uracil + NADPH + H+ (R00978, EC 1.3.1.2). Catalysed by dihydropyrimidine dehydrogenase (NADP+): su(r) (124955230).
2. 5,6-Dihydrouracil => 3-Ureidopropionate. 5,6-Dihydrouracil + H2O <=> 3-Ureidopropionate (R02269, EC 3.5.2.2). Catalysed by dihydropyrimidinase: CRMP (124956767).
3. 3-Ureidopropionate => beta-Alanine. 3-Ureidopropionate + H2O <=> beta-Alanine + CO2 + Ammonia (R00905, EC 3.5.1.6). Catalysed by beta-ureidopropionase: pyd3 (124951968).
4. New starting compound: Thymine => (R)-5,6-Dihydrothymine. (R)-5,6-Dihydrothymine + NADP+ <=> Thymine + NADPH + H+ (R01415, EC 1.3.1.2). Catalysed by dihydropyrimidine dehydrogenase (NADP+): su(r).
5. (R)-5,6-Dihydrothymine => (R)-3-Ureidoisobutyrate. (R)-5,6-Dihydrothymine + H2O <=> (R)-3-Ureidoisobutyrate (R03055, EC 3.5.2.2). Catalysed by dihydropyrimidinase: CRMP.
6. (R)-3-Ureidoisobutyrate => (R)-3-Amino-2-methylpropanoate. (R)-3-Ureidoisobutyrate + H2O <=> (R)-3-Amino-2-methylpropanoate + CO2 + Ammonia (R04666, EC 3.5.1.6). Catalysed by beta-ureidopropionase: pyd3.

## Further reactions
  L-Valine <=> 3-Methyl-2-oxobutanoic acid. L-Valine + 2-Oxoglutarate <=> 3-Methyl-2-oxobutanoic acid + L-Glutamate (R01214, EC 2.6.1.42). Catalysed by branched-chain amino acid aminotransferase: Bcat (124955581).
  L-Aspartate => beta-Alanine. L-Aspartate <=> beta-Alanine + CO2 (R00489, EC 4.1.1.11). Catalysed by sulfinoalanine decarboxylase / aspartate 1-decarboxylase: black (124947566), 124949149, 124955896.
  3-Aminopropanal => beta-Alanine. 3-Aminopropanal + NAD+ + H2O <=> beta-Alanine + NADH + H+ (R00904, EC 1.2.1.3). Catalysed by aldehyde dehydrogenase (NAD+): Aldh (124954669), 124948973.
  CoA + Apo-[acyl-carrier protein] => Acyl-carrier protein + Adenosine 3',5'-bisphosphate. CoA + Apo-[acyl-carrier protein] <=> Adenosine 3',5'-bisphosphate + Acyl-carrier protein (R01625, EC 2.7.8.-). Catalysed by 4'-phosphopantetheinyl transferase: 124947240.
  Pantetheine => Pantetheine 4'-phosphate. ATP + Pantetheine <=> ADP + Pantetheine 4'-phosphate (R02971, EC 2.7.1.33). Catalysed by type II pantothenate kinase: fbl.
  N-((R)-Pantothenoyl)-L-cysteine => (R)-4'-Phosphopantothenoyl-L-cysteine. ATP + N-((R)-Pantothenoyl)-L-cysteine <=> ADP + (R)-4'-Phosphopantothenoyl-L-cysteine (R04391, EC 2.7.1.33). Catalysed by type II pantothenate kinase: fbl.

## Modules complete in this genome
  Pyrimidine degradation, uracil => beta-alanine, thymine => 3-aminoisobutanoate (M00046)
  Coenzyme A biosynthesis, pantothenate => CoA (M00120)
